Organism: Zea mays
Source: MapMan bin assignment (MapMan store resource 537)

Genes assigned to this bin (8):
LOC100273862 LOC100280021 LOC100284915 LOC103627629 LOC103643167 LOC103653787 LOC542103 Zm00001d044165

MapMan bin: Chromatin organisation > post-translational histone modification > histone methylation > lysine methylation > class-V histone methyltransferase (Suv)
Identifier: 12.3.1.1.6
Parent bin: Chromatin organisation > post-translational histone modification > histone methylation > lysine methylation
